EMBL GEMs Flavobacterium columnare ATCC 49512: Nucleotide Salvage Pathway
Organism: Flavobacterium columnare ATCC 49512
89 reactions and 36 genes.
The model file names no subsystems; reactions are grouped by the subsystem or pathway that their identifiers have in BiGG, VMH, KEGG or MetaCyc, so a group may be only a fragment of its pathway.

reaction | equation | compartment | EC | gene rule | PMID
Adenylate kinase | AMP + ATP <-> 2 ADP | cytosol | 2.7.4.3 | HUE53_RS04145 [WP_014166328_1] | -
Adentylate kinase (GTP) | AMP + GTP <-> ADP + GDP | cytosol | 2.7.4.4 | HUE53_RS04145 [WP_014166328_1] or gmk [WP_014166633_1] | -
Ap4A synthetase | 2 ATP + H+ -> P1,P4-Bis(5'-adenosyl) tetraphosphate + Diphosphate | cytosol | 2.7.7 | WP_014166182.1 | -
Ap4A hydrolase | P1,P4-Bis(5'-adenosyl) tetraphosphate + H2O -> 2 ADP + 2 H+ | cytosol | 3.6.1.41 | - | -
ATP amine hydrolysis (spontaneous) | ATP + H+ + H2O -> ITP + Ammonium | cytosol | 3.5.4.18 | none (spontaneous) | -
Adentylate kinase (ITP) | AMP + ITP <-> ADP + IDP | cytosol | - | HUE53_RS04145 [WP_014166328_1] | -
Nucleoside-triphosphatase (ITP) | H2O + ITP -> H+ + IDP + Phosphate | cytosol | 3.6.1.5 | WP_014164805.1 | -
Nucleoside triphosphate pyrophosphorylase (itp) | H2O + ITP -> H+ + IMP + Diphosphate | cytosol | 3.6.1.8 | WP_014165308.1 or mazG [WP_014165328_1] | -
5'-nucleotidase (IMP) | H2O + IMP -> Inosine + Phosphate | cytosol | 3.1.3.5 | WP_014164965.1 or HUE53_RS10605 [WP_014165517_1] | -
Purine-nucleoside phosphorylase (Inosine) | Inosine + Phosphate <-> Hypoxanthine + Alpha-D-Ribose 1-phosphate | cytosol | 2.4.2.15 | HUE53_RS13720 [WP_014164348_1] or HUE53_RS13015 [WP_014164479_1] | -
Hypoxanthine phosphoribosyltransferase (Hypoxanthine) | Hypoxanthine + 5-Phospho-alpha-D-ribose 1-diphosphate -> IMP + Diphosphate | cytosol | 2.4.2.8 | hpt [WP_014166329_1] | -
Purine-nucleoside phosphorylase (Deoxyinosine) | Deoxyinosine + Phosphate <-> 2-Deoxy-D-ribose 1-phosphate + Hypoxanthine | cytosol | 2.4.2.4 | HUE53_RS13720 [WP_014164348_1] or HUE53_RS13015 [WP_014164479_1] | -
Deoxyuridine phosphorylase | Deoxyuridine + Phosphate <-> 2-Deoxy-D-ribose 1-phosphate + Uracil | cytosol | 2.4.2.4 | HUE53_RS13720 [WP_014164348_1] | -
Purine-nucleoside phosphorylase (Deoxyadenosine) | Deoxyadenosine + Phosphate <-> 2-Deoxy-D-ribose 1-phosphate + Adenine | cytosol | 2.4.2.1 | HUE53_RS13720 [WP_014164348_1] or HUE53_RS13015 [WP_014164479_1] | -
Purine-nucleoside phosphorylase (Deoxyguanosine) | Deoxyguanosine + Phosphate <-> 2-Deoxy-D-ribose 1-phosphate + Guanine | cytosol | 2.4.2.4 | HUE53_RS13720 [WP_014164348_1] or HUE53_RS13015 [WP_014164479_1] | -
Thymidine phosphorylase | Phosphate + Thymidine <-> 2-Deoxy-D-ribose 1-phosphate + Thymine | cytosol | 2.4.2.4 | - | -
Guanine phosphoribosyltransferase | Guanine + 5-Phospho-alpha-D-ribose 1-diphosphate -> GMP + Diphosphate | cytosol | 2.4.2.8 | HUE53_RS13890 [WP_014164316_1] or hpt [WP_014166329_1] | -
Guanylate kinase (GMP:ATP) | ATP + GMP <-> ADP + GDP | cytosol | 2.7.4.8 | gmk [WP_014166633_1] | -
5'-nucleotidase (GMP) | GMP + H2O -> Guanosine + Phosphate | cytosol | 3.1.3.5 | WP_014164965.1 or HUE53_RS10605 [WP_014165517_1] or HUE53_RS10600 [WP_014165518_1] | -
Guanosine kinase | ATP + Guanosine -> ADP + GMP + H+ | cytosol | 2.7.1.73 | - | -
Purine-nucleoside phosphorylase (Guanosine) | Guanosine + Phosphate <-> Guanine + Alpha-D-Ribose 1-phosphate | cytosol | 2.4.2.15 | HUE53_RS13720 [WP_014164348_1] or HUE53_RS13015 [WP_014164479_1] | -
Purine-nucleoside phosphorylase (Adenosine) | Adenosine + Phosphate <-> Adenine + Alpha-D-Ribose 1-phosphate | cytosol | 2.4.2.1 | HUE53_RS13720 [WP_014164348_1] or HUE53_RS13015 [WP_014164479_1] | -
Adenine phosphoribosyltransferase | Adenine + 5-Phospho-alpha-D-ribose 1-diphosphate -> AMP + Diphosphate | cytosol | 2.4.2.8 | HUE53_RS13890 [WP_014164316_1] | -
Purine-nucleoside phosphorylase (Xanthosine) | Phosphate + Xanthosine <-> Alpha-D-Ribose 1-phosphate + Xanthine | cytosol | 2.4.2.1 | HUE53_RS13720 [WP_014164348_1] or HUE53_RS13015 [WP_014164479_1] | -
Uracil phosphoribosyltransferase | 5-Phospho-alpha-D-ribose 1-diphosphate + Uracil -> Diphosphate + UMP | cytosol | 2.4.2.9 | WP_014164201.1 or WP_014165668.1 or WP_014165731.1 | -
5'-nucleotidase (UMP) | H2O + UMP -> Phosphate + Uridine | cytosol | 3.1.3.5 | WP_014164965.1 or HUE53_RS10605 [WP_014165517_1] or HUE53_RS10600 [WP_014165518_1] or WP_014166299.1 | -
Uridine kinase  ATPUridine | ATP + Uridine -> ADP + H+ + UMP | cytosol | 2.7.1.48 | udk [WP_014165602_1] | -
UMP kinase | ATP + UMP <-> ADP + UDP | cytosol | 2.7.4.4 | cmk [WP_014164198_1] or pyrH [WP_014164759_1] | -
Uridine kinase (GTP:Uridine) | GTP + Uridine -> GDP + H+ + UMP | cytosol | 2.7.1.48 | udk [WP_014165602_1] | -
Cytosine deaminase | Cytosine + H+ + H2O -> Ammonium + Uracil | cytosol | 3.5.4.1 | HUE53_RS05910 [WP_014166124_1] | -
Cytidylate kinase (CMP) | ATP + CMP <-> ADP + CDP | cytosol | 2.7.4.25 | cmk [WP_014164198_1] or pyrH [WP_014164759_1] | -
Nucleoside-diphosphate kinase (ATP:CDP) | ATP + CDP <-> ADP + CTP | cytosol | 2.7.4.6 | WP_014165558.1 | -
Nucleoside-triphosphatase (CTP) | CTP + H2O -> CDP + H+ + Phosphate | cytosol | 3.6.1.5 | WP_014164805.1 | -
Pyruvate kinase(4) | CDP + H+ + Phosphoenolpyruvate -> CTP + Pyruvate | cytosol | 2.7.1.40 | WP_014166714.1 | -
Nucleoside triphosphate pyrophosphorylase (ctp) | CTP + H2O -> CMP + H+ + Diphosphate | cytosol | 3.6.1.8 | mazG [WP_014165328_1] | -
Ribonucleoside triphosphate reductase  CTP | CTP + Reduced thioredoxin -> DCTP + H2O + Oxidized thioredoxin | cytosol | 1.17.4.2 | WP_014166520.1 | -
Nucleoside-diphosphate kinase (ATP:dCDP) | ATP + DCDP <-> ADP + DCTP | cytosol | 2.7.4.6 | WP_014165558.1 | -
Nucleoside triphosphate pyrophosphorylase (dctp) | DCTP + H2O -> DCMP + H+ + Diphosphate | cytosol | 3.6.1.65 | mazG [WP_014165328_1] | -
Cytidylate kinase (dCMP) | ATP + DCMP <-> ADP + DCDP | cytosol | 2.7.4.25 | cmk [WP_014164198_1] or pyrH [WP_014164759_1] | -
5'-nucleotidase (dCMP) | DCMP + H2O -> Deoxycytidine + Phosphate | cytosol | 3.1.3.89 | WP_014164965.1 or HUE53_RS10600 [WP_014165518_1] | -
Deoxycytidine deaminase | Deoxycytidine + H+ + H2O -> Deoxyuridine + Ammonium | cytosol | 3.5.4.5 | cdd [WP_041253268_1] | -
Deoxyuridine kinase (ATP:Deoxyuridine) | ATP + Deoxyuridine -> ADP + DUMP + H+ | cytosol | 2.7.1.21 | HUE53_RS13390 [WP_014164405_1] | -
5'-nucleotidase (dUMP) | DUMP + H2O -> Deoxyuridine + Phosphate | cytosol | 3.1.3.89 | WP_014164965.1 or HUE53_RS10600 [WP_014165518_1] or WP_014166299.1 | -
Thymidylate synthase | DUMP + 5,10-Methylenetetrahydrofolate -> 7,8-Dihydrofolate + DTMP | cytosol | 2.1.1.45 | HUE53_RS05190 [WP_014164931_1] | -
DTMP kinase | ATP + DTMP <-> ADP + DTDP | cytosol | 2.7.4.9 | - | -
Nucleoside-diphosphate kinase (ATP:dTDP) | ATP + DTDP <-> ADP + DTTP | cytosol | 2.7.4.6 | WP_014165558.1 | -
Nucleoside triphosphate pyrophosphorylase (dttp) | DTTP + H2O -> DTMP + H+ + Diphosphate | cytosol | 3.6.1.19 | mazG [WP_014165328_1] | -
5'-nucleotidase (dTMP) | DTMP + H2O -> Phosphate + Thymidine | cytosol | 3.1.3.89 | WP_014164965.1 or HUE53_RS10600 [WP_014165518_1] or WP_014166299.1 | -
Thymidine kinase (ATP:thymidine) | ATP + Thymidine -> ADP + DTMP + H+ | cytosol | 2.7.1.21 | HUE53_RS13390 [WP_014164405_1] | -
Uridylate kinase (dUMP) | ATP + DUMP <-> ADP + DUDP | cytosol | 2.7.4.9 | cmk [WP_014164198_1] or pyrH [WP_014164759_1] | -
Nucleoside-diphosphate kinase (ATP:dUDP) | ATP + DUDP <-> ADP + DUTP | cytosol | 2.7.4.6 | WP_014165558.1 | -
DUTP diphosphatase | DUTP + H2O -> DUMP + H+ + Diphosphate | cytosol | 3.6.1.23 | dut [WP_014165982_1] | -
Ribonucleoside-diphosphate reductase (CDP) | CDP + Reduced thioredoxin -> DCDP + H2O + Oxidized thioredoxin | cytosol | 1.17.4.1 | trxA [WP_014166118_1] or (WP_014166130.1 and HUE53_RS05875 [WP_014166131_1]) or (WP_014166130.1 and HUE53_RS05875 [WP_014166131_1] and WP_014166520.1) | -
GTP amine hydrolysis (spontaneous) | GTP + H+ + H2O -> Ammonium + XTP | cytosol | - | none (spontaneous) | -
Nucleoside triphosphate pyrophosphorylase (xtp) | H2O + XTP -> H+ + Diphosphate + Xanthosine 5'-phosphate | cytosol | 3.6.1.66 | WP_014165308.1 | -
5'-nucleotidase (XMP) | H2O + Xanthosine 5'-phosphate -> Phosphate + Xanthosine | cytosol | 3.1.3.5 | WP_014164965.1 or HUE53_RS10605 [WP_014165517_1] or HUE53_RS10600 [WP_014165518_1] | -
Nucleoside-diphosphate kinase (ATP:GDP) | ATP + GDP <-> ADP + GTP | cytosol | 2.7.4.6 | WP_014165558.1 | -
Nucleoside-diphosphate kinase (ATP:UDP) | ATP + UDP <-> ADP + UTP | cytosol | 2.7.4.6 | WP_014165558.1 | -
Nucleoside triphosphate pyrophosphorylase (utp) | H2O + UTP -> H+ + Diphosphate + UMP | cytosol | 3.6.1.8 | mazG [WP_014165328_1] | -
Ribonucleoside triphosphate reductase  UTP | Reduced thioredoxin + UTP -> DUTP + H2O + Oxidized thioredoxin | cytosol | 1.17.4.2 | WP_014166520.1 | -
Nicotinate-nucleotide adenylyltransferase | ATP + H+ + Nicotinate D-ribonucleotide <-> Deamino-NAD+ + Diphosphate | cytosol | 2.7.7.18 | nadD [WP_041253293_1] | -
5'-nucleotidase (CMP) | CMP + H2O -> Cytidine + Phosphate | cytosol | 3.1.3.91 | WP_014164965.1 or HUE53_RS10605 [WP_014165517_1] or HUE53_RS10600 [WP_014165518_1] | -
Cytidine deaminase | Cytidine + H+ + H2O -> Ammonium + Uridine | cytosol | 3.5.4.5 | cdd [WP_041253268_1] | -
ATP:cytidine 5'-phosphotransferase | ATP + Cytidine -> ADP + CMP + H+ | cytosol | 2.7.1.48 | udk [WP_014165602_1] | -
Cytidine kinase (GTP) | Cytidine + GTP -> CMP + GDP + H+ | cytosol | 2.7.1.48 | udk [WP_014165602_1] | -
5'-nucleotidase (AMP) | AMP + H2O -> Adenosine + Phosphate | cytosol | 3.1.3.5 | WP_014164965.1 or HUE53_RS10605 [WP_014165517_1] or HUE53_RS10600 [WP_014165518_1] | -
Adenosine kinase | Adenosine + ATP -> ADP + AMP + H+ | cytosol | 2.7.1.74 | HUE53_RS05175 [WP_014164928_1] or HUE53_RS04145 [WP_014166328_1] or WP_014166666.1 | -
Nucleoside-triphosphatase (GTP) | GTP + H2O -> GDP + H+ + Phosphate | cytosol | 3.6.5.6 | WP_014164805.1 | -
Nucleoside triphosphate pyrophosphorylase (gtp) | GTP + H2O -> GMP + H+ + Diphosphate | cytosol | 3.6.1.8 | mazG [WP_014165328_1] | -
Nucleoside triphosphate pyrophosphorylase (atp) | ATP + H2O -> AMP + H+ + Diphosphate | cytosol | 3.6.1.8 | mazG [WP_014165328_1] | -
Pyruvate kinase(2) | H+ + Phosphoenolpyruvate + UDP -> Pyruvate + UTP | cytosol | 2.7.1.40 | WP_014166714.1 | -
Pyruvate kinase(3) | GDP + H+ + Phosphoenolpyruvate -> GTP + Pyruvate | cytosol | 2.7.1.40 | WP_014166714.1 | -
Ribonucleoside-diphosphate reductase (ADP) | ADP + Reduced thioredoxin -> DADP + H2O + Oxidized thioredoxin | cytosol | 1.17.4.1 | trxA [WP_014166118_1] or (WP_014166130.1 and HUE53_RS05875 [WP_014166131_1]) or (WP_014166130.1 and HUE53_RS05875 [WP_014166131_1] and WP_014166520.1) | -
Deoxyadenylate kinase | ATP + DAMP <-> ADP + DADP | cytosol | 2.7.4.3 | WP_014164370.1 or HUE53_RS04145 [WP_014166328_1] | -
Nucleoside-diphosphate kinase (ATP:dADP) | ATP + DADP <-> ADP + DATP | cytosol | 2.7.4.6 | WP_014165558.1 | -
DATP amine hydrolysis (spontaneous) | DATP + H+ + H2O -> DITP + Ammonium | cytosol | - | none (spontaneous) | -
Nucleoside triphosphate pyrophosphorylase (ditp) | DITP + H2O -> DIMP + H+ + Diphosphate | cytosol | 3.6.1.66 | WP_014165308.1 or mazG [WP_014165328_1] | -
5'-nucleotidase (dIMP) | DIMP + H2O -> Deoxyinosine + Phosphate | cytosol | - | - | -
Nucleoside triphosphate pyrophosphorylase (datp) | DATP + H2O -> DAMP + H+ + Diphosphate | cytosol | 3.6.1.19 | mazG [WP_014165328_1] | -
5'-nucleotidase (dAMP) | DAMP + H2O -> Deoxyadenosine + Phosphate | cytosol | 3.1.3.89 | WP_014164965.1 or HUE53_RS10600 [WP_014165518_1] | -
Ribonucleoside-diphosphate reductase (GDP) | GDP + Reduced thioredoxin -> DGDP + H2O + Oxidized thioredoxin | cytosol | 1.17.4.1 | trxA [WP_014166118_1] or (WP_014166130.1 and HUE53_RS05875 [WP_014166131_1]) or (WP_014166130.1 and HUE53_RS05875 [WP_014166131_1] and WP_014166520.1) | -
Deoxyguanylate kinase (dGMP:ATP) | ATP + DGMP <-> ADP + DGDP | cytosol | 2.7.4.8 | gmk [WP_014166633_1] | -
Nucleoside-diphosphate kinase (ATP:dGDP) | ATP + DGDP <-> ADP + DGTP | cytosol | 2.7.4.6 | WP_014165558.1 | -
Nucleoside triphosphate pyrophosphorylase (dgtp) | DGTP + H2O -> DGMP + H+ + Diphosphate | cytosol | 3.6.1.19 | mazG [WP_014165328_1] | -
5'-nucleotidase (dGMP) | DGMP + H2O -> Deoxyguanosine + Phosphate | cytosol | 3.1.3.89 | WP_014164965.1 or HUE53_RS10600 [WP_014165518_1] | -
Nucleoside triphosphate tripolyhydrolase | DGTP + H2O -> Deoxyguanosine + Inorganic triphosphate | cytosol | 3.1.5.1 | HUE53_RS05895 [WP_014166127_1] | -
Ribonucleoside-diphosphate reductase (UDP) | Reduced thioredoxin + UDP -> DUDP + H2O + Oxidized thioredoxin | cytosol | 1.17.4.1 | trxA [WP_014166118_1] or (WP_014166130.1 and HUE53_RS05875 [WP_014166131_1]) or (WP_014166130.1 and HUE53_RS05875 [WP_014166131_1] and WP_014166520.1) | -
Ribonucleoside triphosphate reductase  ATP | ATP + Reduced thioredoxin -> DATP + H2O + Oxidized thioredoxin | cytosol | 1.17.4.2 | WP_014166520.1 | -
Ribonucleoside triphosphate reductase  GTP | GTP + Reduced thioredoxin -> DGTP + H2O + Oxidized thioredoxin | cytosol | 1.17.4.2 | WP_014166520.1 | -

Genes: HUE53_RS04145, gmk, HUE53_RS05175, WP_014166666.1, HUE53_RS13890, WP_014166182.1, HUE53_RS05910, cdd, udk, cmk, pyrH, WP_014164370.1, HUE53_RS13390, HUE53_RS13720, dut, hpt, WP_014165558.1, nadD, WP_014164965.1, HUE53_RS10600, WP_014166299.1, HUE53_RS10605, WP_014164805.1, mazG, WP_014165308.1, HUE53_RS05895, HUE53_RS13015, WP_014166714.1, trxA, WP_014166130.1, HUE53_RS05875, WP_014166520.1, HUE53_RS05190, WP_014164201.1, WP_014165668.1, WP_014165731.1